Organism: Rattus norvegicus (translated from human by orthology)
Evidence: text mining, prediction, high-throughput screens or automatic expansion of pathway diagrams; not curated as such by hand

Text-mined or predicted regulation:
Transcription factors without a cited paper, each regulates transcription of [this gene product]: A0A8I5ZMQ8, Ets1, Gata3 [PAZAR, DoRothEA confidence D]

Target: Or4d2
Identifier: D3ZLG7